Carbon fixation pathways in prokaryotes - Metamycoplasma salivarium
KEGG pathway msai00720
Organism: Metamycoplasma salivarium (Prokaryotes > Bacteria > Mycoplasmatota > Metamycoplasma)
Derived from the reference map by orthology, which does not show that the pathway is active here.
Class: Metabolism > Energy metabolism

Carbon fixation is an important pathway for autotrophs living in various environments. Plants and cyanobacteria fix CO2 as organic compounds using solar energy mainly by the reductive pentose phosphate cycle (also called Calvin cycle, Calvin-Benson cycle, or Calvin-Benson-Bassham cycle). There are, at least, five additional carbon fixation pathways known to exist in autotrophic bacteria and archaea, which differ in reducing compounds, energy source, and oxygen sensitivity of enzymes. (i) The reductive citric acid cycle (Arnon-Buchanan cycle) is found in microaerophiles and anaerobes, such as green sulfur bacteria. In one complete turn of this cycle, four molecules of CO2 are fixed by the enzymes that are sensitive to oxygen, resulting in the production of one molecule of oxaloacetate, which is itself an intermediate of the cycle. (ii) The reductive acetyl-CoA pathway (Wood-Ljungdahl pathway) is found in strictly anaerobic bacteria and archaea (Proteobacteria, Planctomycetes, Spirochaetes, and Euryarchaeota), some of which are methane-forming. A bifunctional enzyme, carbon monoxide dehydrogenase/acetyl-CoA synthase, catalyzes the reactions from CO2 to CO and from CO2 to a methyl group, and then to generate acetyl-CoA. (iii) The 3-hydroxypropionate bicycle is found in some green non-sulphur bacteria of the family Chloroflexaceae. In one complete turn of this bicycle, three molecules of bicarbonate are converted into one molecule of pyruvate. In addition, this bicycle provides the secondary benefit of useful intermediates for biosynthesis: acetyl-CoA, glyoxylate, and succinyl-CoA. (iv) The hydroxypropionate-hydroxybutyrate cycle is found in aerobic Crenarchaeota, Acidianus, Metallosphaera, and Sulfolobales. Some of the intermediates and the carboxylation reactions are the same as in the 3-hydroxypropionate bicycle. One complete turn of this cycle generates two molecules of acetyl-CoA, one of which is reutilized in the the cycle and the other is removed for cell material biosynthesis. (v) The dicarboxylate-hydroxybutyrate cycle was named after its intermediates: succinate (a kind of dicarboxylate) and hydroxybutyrate. This cycle has been found only in Ignicoccus hospitals, a strictly anaerobic hyperthermophilic archaea. Recent genome study suggests that this cycle may exist in Desulfurococcales (to which Ignicoccus belongs) and Thermoproteales (a taxon close to the origin of archaea). The first half of the cycle, from acetyl-CoA to succinate-CoA, corresponds to the reductive citric acid cycle and the latter half of the cycle, from succinate-CoA to two molecules of acetyl-CoA, corresponds to the hydroxypropionate-hydroxybutyrate cycle.

Reactions:
- 10-Formyltetrahydrofolate => 5,10-Methenyltetrahydrofolate. 5,10-Methenyltetrahydrofolate + H2O <=> 10-Formyltetrahydrofolate + H+ (R01655, EC 3.5.4.9). Catalysed by methylenetetrahydrofolate dehydrogenase (NADP+) / methenyltetrahydrofolate cyclohydrolase: folD_2 (NCTC10113_01007).
- 5,10-Methenyltetrahydrofolate => 5,10-Methylenetetrahydrofolate. 5,10-Methylenetetrahydrofolate + NADP+ <=> 5,10-Methenyltetrahydrofolate + NADPH (R01220, EC 1.5.1.5). Catalysed by methylenetetrahydrofolate dehydrogenase (NADP+) / methenyltetrahydrofolate cyclohydrolase: folD_2.
- Acetyl phosphate <=> Acetate. ATP + Acetate <=> ADP + Acetyl phosphate (R00315, EC 2.7.2.1). Catalysed by acetate kinase: ackA_2 (NCTC10113_01465).
